Starch biosynthesis in Volvox carteri f. nagariensis

Class: Glycan biosynthesis. Proteins placed by automatic annotation (unreviewed entries).

Member: glucose-1-phosphate adenylyltransferase (EC 2.7.7.27). Genes: VOLCADRAFT_75183 (D8TZQ2), VOLCADRAFT_76956 (D8UBQ8)
  alpha-D-glucose 1-phosphate + ATP + H(+) = ADP-alpha-D-glucose + diphosphate [RHEA:12120]
Member: starch synthase (EC 2.4.1.21). Genes: VOLCADRAFT_103172 (D8TJY2), VOLCADRAFT_58732 (D8TQZ7), VOLCADRAFT_106932 (D8UAM8), VOLCADRAFT_99865 (D8UIU4), VOLCADRAFT_108446 (D8UK57)
  [(1->4)-alpha-D-glucosyl](n) + ADP-alpha-D-glucose = [(1->4)-alpha-D-glucosyl](n+1) + ADP + H(+) [RHEA:18189]
Other members. Genes: VOLCADRAFT_72820 (D8TJP7), VOLCADRAFT_98674 (D8UFZ7), VOLCADRAFT_99305 (D8UHG9)
